AGORA2 Parabacteroides distasonis ERR2230146: Purine catabolism
Organism: Parabacteroides distasonis ERR2230146
10 reactions and 9 genes.
Reactions are grouped by the subsystem they have in other AGORA2 strains.

reaction | equation | compartment | EC | gene rule | PMID
5aizc decarboxylase | 5-amino-1-(5-phospho-D-ribosyl)imidazole-4-carboxylate + H+ → 5-amino-1-(5-phospho-D-ribosyl)imidazole + CO2 | cytoplasm | 4.1.1.21 | (ERR2230146.contigs.RAST.CDS.3140 and unknown gene) or ERR2230146.contigs.RAST.CDS.3140 | -
adenosine hydrolase | Adenosine + H2O → Adenine + D-ribose | cytoplasm | 3.2.2.8 | ERR2230146.contigs.RAST.CDS.4298 | -
Purine-Nucleoside Phosphorylase (Deoxyadenosine) | 2-deoxyadenosine + phosphate ⇌ 2-Deoxy-D-ribose 1-phosphate + Adenine | cytoplasm | 2.4.2.1 | ERR2230146.contigs.RAST.CDS.1481 or ERR2230146.contigs.RAST.CDS.4028 | -
Purine-Nucleoside Phosphorylase (Deoxyguanosine) | Deoxyguanosine + phosphate ⇌ 2-Deoxy-D-ribose 1-phosphate + Guanine | cytoplasm | 2.4.2.1, 2.4.2.4 | ERR2230146.contigs.RAST.CDS.1481 or ERR2230146.contigs.RAST.CDS.4028 | -
Purine-Nucleoside Phosphorylase (Deoxyinosine) | Deoxyinosine + phosphate ⇌ 2-Deoxy-D-ribose 1-phosphate + Hypoxanthine | cytoplasm | 2.4.2.1, 2.4.2.4 | ERR2230146.contigs.RAST.CDS.4028 or ERR2230146.contigs.RAST.CDS.1481 | -
Purine-Nucleoside Phosphorylase (Inosine) | Inosine + phosphate ⇌ Hypoxanthine + alpha-D-Ribose 1-phosphate | cytoplasm | 2.4.2.1, 2.4.2.15 | ERR2230146.contigs.RAST.CDS.4028 or ERR2230146.contigs.RAST.CDS.1481 | -
Purine-Nucleoside Phosphorylase (Guanosine) | Guanosine + phosphate ⇌ Guanine + alpha-D-Ribose 1-phosphate | cytoplasm | 2.4.2.1, 2.4.2.15 | ERR2230146.contigs.RAST.CDS.4028 or ERR2230146.contigs.RAST.CDS.1481 | -
Guanine Deaminase | Guanine + H2O + H+ → Ammonium + Xanthine | cytoplasm | 3.5.4.3 | ERR2230146.contigs.RAST.CDS.1521 | -
Xanthine phosphoribosyltransferase, reversible | Diphosphate + Xanthosine 5-phosphate ⇌ 5-Phospho-alpha-D-ribose 1-diphosphate + Xanthine | cytoplasm | 2.4.2.22, 2.4.2.8 | ERR2230146.contigs.RAST.CDS.2934 or ERR2230146.contigs.RAST.CDS.3203 | -
5-Nucleotidase (IMP) | H2O + IMP → Inosine + phosphate | cytoplasm | 3.1.3.5, 3.1.3.99 | ERR2230146.contigs.RAST.CDS.299 or ERR2230146.contigs.RAST.CDS.1305 | -